Archaeal ribosomal proteins in Komagataeibacter xylinus E25

Genome GCF_000550765.1 (Alphaproteobacteria); 1 of 33 orthologous groups present.

- Rpl7Ae, Ribosomal protein L7Ae (RNA K-turn-binding protein) (COG1358): H845_RS14805 (WP_081749473.1, 241 aa)
Not found in this genome: RPP1A (COG2058), RPL13 (COG4352), RPL14A (COG2163), RPL15A (COG1632), RPL18A (COG1727), RPL19A (COG2147), RPL20A (COG2157), RPL21A (COG2139), RPL24A (COG2075), RPL30E (COG1911), RPL31A (COG2097), Rpl32e (COG1717), RPL34A (COG2174), Rpl35A (COG2451), RPL43A (COG1997), RPL37A (COG2126), RPL39 (COG2167), RPL40A (COG1552), RPL42A (COG1631), RPS3A (COG1890), RPS4A (COG1471), RPS6A (COG2125), RPS8A (COG2007), RPS17A (COG1383), RPS19A (COG2238), RPS24A (COG2004), RPS25 (COG4901), RPS26B (COG4830), RPS27ae (COG1998), RPS27A (COG2051), RPS28A (COG2053), RPS30 (COG4919)
